Pathway: Valine, leucine and isoleucine degradation - Arcanobacterium canis
KEGG pathway acas00280
Organism: Arcanobacterium canis (Prokaryotes > Bacteria > Actinomycetota > Arcanobacterium)
Genes are placed on KEGG's reference pathway by orthology. The organism may not use every step.
Class: Metabolism > Amino acid metabolism

## Reactions
- L-Leucine <=> 4-Methyl-2-oxopentanoate. L-Leucine + 2-Oxoglutarate <=> 4-Methyl-2-oxopentanoate + L-Glutamate (R01090, EC 2.6.1.42). Catalysed by branched-chain amino acid aminotransferase: P7079_05900.
- Enzyme N6-(dihydrolipoyl)lysine => Enzyme N6-(lipoyl)lysine. Enzyme N6-(dihydrolipoyl)lysine + NAD+ <=> Enzyme N6-(lipoyl)lysine + NADH + H+ (R07618, EC 1.8.1.4). Catalysed by dihydrolipoyl dehydrogenase: lpdA (P7079_04815).
- Propanoyl-CoA => (S)-Methylmalonyl-CoA. ATP + Propanoyl-CoA + HCO3- <=> ADP + Orthophosphate + (S)-Methylmalonyl-CoA (R01859, EC 6.4.1.3). Catalysed by propionyl-CoA carboxylase beta subunit: P7079_02410; acetyl-CoA/propionyl-CoA/long-chain acyl-CoA carboxylase, biotin carboxylase, biotin carboxyl carrier protein: P7079_02405.
- L-Valine <=> 3-Methyl-2-oxobutanoic acid. L-Valine + 2-Oxoglutarate <=> 3-Methyl-2-oxobutanoic acid + L-Glutamate (R01214, EC 2.6.1.42). Catalysed by branched-chain amino acid aminotransferase: P7079_05900.
- L-Isoleucine <=> (S)-3-Methyl-2-oxopentanoic acid. L-Isoleucine + 2-Oxoglutarate <=> (S)-3-Methyl-2-oxopentanoic acid + L-Glutamate (R02199, EC 2.6.1.42). Catalysed by branched-chain amino acid aminotransferase: P7079_05900.
